Organism: Carica papaya
Source: MapMan bin assignment (PLAZA 5.0)

Genes assigned to this bin (1):
- Cpa.g.sc130.9

MapMan bin: Protein homeostasis > ubiquitin-proteasome system > ubiquitin-fold protein deconjugation > RUB deconjugation > COP9 signalosome complex > component CSN3
Identifier: 19.2.3.3.1.3
Parent bin: Protein homeostasis > ubiquitin-proteasome system > ubiquitin-fold protein deconjugation > RUB deconjugation > COP9 signalosome complex
